IAA biosynthesis II

Organism: Citrus sinensis
Source: Plant Reactome R-CSI-1119580; GO: indoleacetic acid conjugate metabolic process (GO:0033473)

Inferred computationally, by protein orthology, from the curated rice pathway; names of forms and residue numbers follow that pathway's proteins.

Part of: Hormone signaling, transport, and metabolism

Steps (the source gives no order):

1. indole-3-acetyl-ala+H2O->indole-3-acetate+L-alanine
indole-3-acetyl-ala + H2O => IAA + L-Ala
Location: cytosol
Catalyst: IAA-amino acid hydrolase, hydrolase activity, acting on carbon-nitrogen (but not peptide) bonds, in linear amides (EC 3.5.1)
Where:
  indole-3-acetyl-ala = N-(indole-3-acetyl)-L-alanine
  IAA = indole-3-acetic acid
  L-Ala = L-alanine zwitterion
  IAA-amino acid hydrolase = any of Homologues of IAA-amino acid hydrolase ILR1-like 1, orange1.1g036756m, Homologues of IAA-amino acid hydrolase ILR1-like 5, Homologues of IAA-amino acid hydrolase ILR1-like 6
  Homologues of IAA-amino acid hydrolase ILR1-like 1 = any of orange1.1g013076m, orange1.1g013332m, orange1.1g023014m, orange1.1g021680m, orange1.1g023049m, orange1.1g013442m, orange1.1g020439m, orange1.1g014490m, orange1.1g023013m, orange1.1g021176m
  Homologues of IAA-amino acid hydrolase ILR1-like 5 = any of orange1.1g021336m, orange1.1g014449m, orange1.1g013571m, orange1.1g020605m, orange1.1g023838m, orange1.1g022137m, orange1.1g024905m
  Homologues of IAA-amino acid hydrolase ILR1-like 6 = any of orange1.1g020649m, orange1.1g011730m, orange1.1g011407m, orange1.1g020658m, orange1.1g019753m, orange1.1g013395m, orange1.1g017084m

2. indole-3-acetyl-leu+H2O->indole-3-acetate+L-leucine
indole-3-acetyl-leu + H2O => L-Leu + IAA
Location: cytosol
Where:
  indole-3-acetyl-leu = N-(indole-3-acetyl)-L-leucine
  L-Leu = L-leucine zwitterion

Members (25): orange1.1g011407m, orange1.1g011730m, orange1.1g013076m, orange1.1g013332m, orange1.1g013395m, orange1.1g013442m, orange1.1g013571m, orange1.1g014449m, orange1.1g014490m, orange1.1g017084m, orange1.1g019753m, orange1.1g020439m, orange1.1g020605m, orange1.1g020649m, orange1.1g020658m, orange1.1g021176m, orange1.1g021336m, orange1.1g021680m, orange1.1g022137m, orange1.1g023013m, orange1.1g023014m, orange1.1g023049m, orange1.1g023838m, orange1.1g024905m, orange1.1g036756m